RNA biosynthesis > RNA polymerase II-dependent transcription > transcription termination > R-loop removal > R-loop reader protein (ALBA1/2)
Durio zibethinus, MapMan bin assignment (PLAZA 5.0)

Identifier: 15.3.6.2.1
Parent bin: RNA biosynthesis > RNA polymerase II-dependent transcription > transcription termination > R-loop removal

Genes assigned to this bin (9):
- Duzib106G0412
- Duzib150G0321
- Duzib150G0702
- Duzib151G0146
- Duzib168G1038
- Duzib168G2064
- Duzib177G0293
- Duzib187G0162
- Duzib187G0886
